A KEGG organism pathway
Organism: Shewanella bicestrii (Prokaryotes > Bacteria > other Gammaproteobacteria > Shewanella)
Projected from a reference pathway through KEGG orthologs, so not all of it need apply to this organism.

Reaction sequence 1 (genes listed for only part of it)
1. L-Aspartate => 4-Phospho-L-aspartate. ATP + L-Aspartate <=> ADP + 4-Phospho-L-aspartate (R00480, EC 2.7.2.4). Catalysed by aspartate kinase: CF168_15055, CF168_17540; bifunctional aspartokinase / homoserine dehydrogenase 1: CF168_14960; bifunctional aspartokinase / homoserine dehydrogenase 2: CF168_02725.
2. 4-Phospho-L-aspartate => L-Aspartate 4-semialdehyde. L-Aspartate 4-semialdehyde + Orthophosphate + NADP+ <=> 4-Phospho-L-aspartate + NADPH + H+ (R02291, EC 1.2.1.11). Catalysed by aspartate-semialdehyde dehydrogenase: CF168_13375.
3. L-Aspartate 4-semialdehyde <=> L-Homoserine. L-Homoserine + NAD+ <=> L-Aspartate 4-semialdehyde + NADH + H+ (R01773, EC 1.1.1.3). Catalysed by bifunctional aspartokinase / homoserine dehydrogenase 1: CF168_14960; bifunctional aspartokinase / homoserine dehydrogenase 2: CF168_02725. Alternatively: L-Homoserine + NADP+ <=> L-Aspartate 4-semialdehyde + NADPH + H+ (R01775, EC 1.1.1.3). Catalysed by bifunctional aspartokinase / homoserine dehydrogenase 1: CF168_14960; bifunctional aspartokinase / homoserine dehydrogenase 2: CF168_02725.
4. L-Homoserine <=> O-Succinyl-L-homoserine. Succinyl-CoA + L-Homoserine <=> CoA + O-Succinyl-L-homoserine (R01777, EC 2.3.1.46). Catalysed by homoserine O-succinyltransferase/O-acetyltransferase: CF168_07035.
5. O-Succinyl-L-homoserine => L-Cystathionine. O-Succinyl-L-homoserine + L-Cysteine <=> L-Cystathionine + Succinate (R03260, EC 2.5.1.48). Catalysed by cystathionine gamma-synthase: metB (CF168_02720).
6. From the product of step 3: L-Homoserine => O-Phospho-L-homoserine. ATP + L-Homoserine <=> ADP + O-Phospho-L-homoserine (R01771, EC 2.7.1.39). Catalysed by homoserine kinase: CF168_14955.
7. O-Phospho-L-homoserine => L-Cystathionine. Reaction R13363. No gene is listed for this step.
8. L-Cystathionine => L-Homocysteine. L-Cystathionine + H2O <=> L-Homocysteine + Ammonia + Pyruvate (R01286, EC 4.4.1.13). Catalysed by cysteine-S-conjugate beta-lyase: CF168_08935.
9. L-Homocysteine => L-Methionine. 5-Methyltetrahydrofolate + L-Homocysteine <=> Tetrahydrofolate + L-Methionine (R00946, EC 2.1.1.13). Catalysed by 5-methyltetrahydrofolate--homocysteine methyltransferase: CF168_04345. Alternatively: 5-Methyltetrahydropteroyltri-L-glutamate + L-Homocysteine <=> Tetrahydropteroyltri-L-glutamate + L-Methionine (R04405, EC 2.1.1.14). Catalysed by 5-methyltetrahydropteroyltriglutamate--homocysteine methyltransferase: CF168_03450.

Reaction sequence 2
1. L-Serine <=> O-Acetyl-L-serine. L-Serine + Acetyl-CoA <=> O-Acetyl-L-serine + CoA (R00586, EC 2.3.1.30). Catalysed by serine O-acetyltransferase: cysE (CF168_09400).
2. O-Acetyl-L-serine + Hydrogen sulfide => L-Cysteine. O-Acetyl-L-serine + Hydrogen sulfide <=> L-Cysteine + Acetate (R00897, EC 2.5.1.47). Catalysed by cysteine synthase: cysK (CF168_12960).

Reaction sequence 3 (genes listed for only part of it)
1. L-Methionine => S-Adenosyl-L-methionine. Orthophosphate + Diphosphate + S-Adenosyl-L-methionine <=> ATP + L-Methionine + H2O (R00177, EC 2.5.1.6). Catalysed by S-adenosylmethionine synthetase: CF168_02250, CF168_04020.
2. S-Adenosyl-L-methionine => S-Adenosylmethioninamine. S-Adenosyl-L-methionine + H+ <=> S-Adenosylmethioninamine + CO2 (R00178, EC 4.1.1.50). Catalysed by S-adenosylmethionine decarboxylase: CF168_12600.
3. S-Adenosylmethioninamine => 5'-Methylthioadenosine. S-Adenosylmethioninamine + Putrescine <=> 5'-Methylthioadenosine + Spermidine (R01920, EC 2.5.1.16). Catalysed by spermidine synthase: CF168_16630.
4. 5'-Methylthioadenosine => 5-Methylthio-D-ribose. 5'-Methylthioadenosine + H2O <=> Adenine + 5-Methylthio-D-ribose (R01401, EC 3.2.2.9). Catalysed by adenosylhomocysteine nucleosidase: CF168_05590.
5. 5-Methylthio-D-ribose => S-Methyl-5-thio-D-ribose 1-phosphate. Reaction R04143. No gene is listed for this step.
- Alternative to steps 4-5: 5'-Methylthioadenosine => S-Methyl-5-thio-D-ribose 1-phosphate. 5'-Methylthioadenosine + Orthophosphate <=> Adenine + S-Methyl-5-thio-D-ribose 1-phosphate (R01402, EC 2.4.2.28). Catalysed by purine-nucleoside/S-methyl-5'-thioadenosine phosphorylase / adenosine deaminase: CF168_04975.
6. S-Methyl-5-thio-D-ribose 1-phosphate => S-Methyl-5-thio-D-ribulose 1-phosphate. Reaction R04420. No gene is listed for this step.
7. S-Methyl-5-thio-D-ribulose 1-phosphate => 2,3-Diketo-5-methylthiopentyl-1-phosphate. Reaction R07392. No gene is listed for this step.
8. 2,3-Diketo-5-methylthiopentyl-1-phosphate => 2-Hydroxy-3-keto-5-methylthiopentenyl-1-phosphate. Reaction R07393. No gene is listed for this step.
9. 2-Hydroxy-3-keto-5-methylthiopentenyl-1-phosphate => 1,2-Dihydroxy-5-(methylthio)pent-1-en-3-one. Reaction R07394. No gene is listed for this step.
- Alternative to steps 8-9: 2,3-Diketo-5-methylthiopentyl-1-phosphate => 1,2-Dihydroxy-5-(methylthio)pent-1-en-3-one. 2,3-Diketo-5-methylthiopentyl-1-phosphate + H2O <=> 1,2-Dihydroxy-5-(methylthio)pent-1-en-3-one + Orthophosphate (R07395, EC 3.1.3.77). Catalysed by enolase-phosphatase E1: mtnC (CF168_00480).
10. 1,2-Dihydroxy-5-(methylthio)pent-1-en-3-one => 4-Methylthio-2-oxobutanoic acid. Reaction R07364. No gene is listed for this step.
11. 4-Methylthio-2-oxobutanoic acid => L-Methionine. 4-Methylthio-2-oxobutanoic acid + L-Glutamate <=> L-Methionine + 2-Oxoglutarate (R07396, EC 2.6.1.57). Catalysed by aromatic-amino-acid transaminase: CF168_10150.

Reaction sequence 4 (genes listed for only part of it)
1. L-Methionine => S-Adenosyl-L-methionine. Reaction R00177 (CF168_02250, CF168_04020), as in step 1 of reaction sequence 3.
2. S-Adenosyl-L-methionine => S-Adenosyl-L-homocysteine. Reaction R10404. No gene is listed for this step.
3. S-Adenosyl-L-homocysteine => S-Ribosyl-L-homocysteine. S-Adenosyl-L-homocysteine + H2O <=> S-Ribosyl-L-homocysteine + Adenine (R00194, EC 3.2.2.9). Catalysed by adenosylhomocysteine nucleosidase: CF168_05590.
4. S-Ribosyl-L-homocysteine => L-Homocysteine. S-Ribosyl-L-homocysteine <=> (S)-4,5-Dihydroxypentane-2,3-dione + L-Homocysteine (R01291, EC 4.4.1.21). Catalysed by S-ribosylhomocysteine lyase: CF168_16130.
5. L-Homocysteine => L-Cystathionine. Reaction R10305. No gene is listed for this step.
6. L-Cystathionine <=> L-Cysteine. Reaction R01001. No gene is listed for this step.

Further reactions
- S-Adenosyl-L-methionine => S-Adenosyl-L-homocysteine. S-Adenosyl-L-methionine + DNA cytosine <=> S-Adenosyl-L-homocysteine + 5-Methylcytosine in DNA (R04858, EC 2.1.1.37). Catalysed by DNA (cytosine-5)-methyltransferase 1: CF168_21310, CF168_22105.
- L-Methionine => Methanethiol. L-Methionine + H2O <=> Methanethiol + Ammonia + 2-Oxobutanoate (R00654, EC 4.4.1.11). Catalysed by methionine-gamma-lyase: megL (CF168_07705).
- Methanethiol => L-Methionine. O-Acetyl-L-homoserine + Methanethiol <=> L-Methionine + Acetate (R00651, EC 2.5.1.49). Catalysed by O-acetylhomoserine (thiol)-lyase: CF168_16160.
- L-Homoserine => O-Acetyl-L-homoserine. Acetyl-CoA + L-Homoserine <=> CoA + O-Acetyl-L-homoserine (R01776, EC 2.3.1.31). Catalysed by homoserine O-succinyltransferase/O-acetyltransferase: CF168_07035.
- O-Acetyl-L-homoserine => L-Homocysteine. O-Acetyl-L-homoserine + Hydrogen sulfide <=> L-Homocysteine + Acetate (R01287, EC 2.5.1.49). Catalysed by O-acetylhomoserine (thiol)-lyase: CF168_16160.
- O-Acetyl-L-homoserine => L-Homocysteine. O-Acetyl-L-homoserine + Thiosulfate + Thioredoxin + H+ <=> L-Homocysteine + Sulfite + Thioredoxin disulfide + Acetate (R02026). Catalysed by cystathionine gamma-synthase: metB; O-acetylhomoserine (thiol)-lyase: CF168_16160.
- O-Acetyl-L-homoserine => L-Cystathionine. O-Acetyl-L-homoserine + L-Cysteine <=> L-Cystathionine + Acetate (R03217, EC 2.5.1.48). Catalysed by cystathionine gamma-synthase: metB.
- O-Succinyl-L-homoserine => 2-Oxobutanoate. O-Succinyl-L-homoserine + H2O <=> 2-Oxobutanoate + Succinate + Ammonia (R00999, EC 2.5.1.48). Catalysed by cystathionine gamma-synthase: metB.
- 2-Oxobutanoate <=> (S)-2-Aminobutanoate. (S)-2-Aminobutanoate + 2-Oxoglutarate <=> 2-Oxobutanoate + L-Glutamate (R10991, EC 2.6.1.42). Catalysed by branched-chain amino acid aminotransferase: CF168_01615.
- (S)-2-Aminobutanoate => gamma-L-Glutamyl-L-2-aminobutyrate. ATP + L-Glutamate + (S)-2-Aminobutanoate <=> ADP + Orthophosphate + gamma-L-Glutamyl-L-2-aminobutyrate (R10993, EC 6.3.2.2). Catalysed by glutamate---cysteine ligase: CF168_05045.
- gamma-L-Glutamyl-L-2-aminobutyrate => Ophthalmate. ATP + gamma-L-Glutamyl-L-2-aminobutyrate + Glycine <=> ADP + Orthophosphate + Ophthalmate (R10994, EC 6.3.2.3). Catalysed by glutathione synthase: CF168_03580.
- O-Succinyl-L-homoserine => L-Homocysteine. O-Succinyl-L-homoserine + Hydrogen sulfide <=> L-Homocysteine + Succinate (R01288, EC 2.5.1.48). Catalysed by cystathionine gamma-synthase: metB.
- L-Cysteine <=> Pyruvate. L-Cysteine + H2O <=> Hydrogen sulfide + Pyruvate + Ammonia (R00782, EC 4.4.1.13). Catalysed by cysteine-S-conjugate beta-lyase: CF168_08935.
- 3-Sulfino-L-alanine => 3-Sulfinylpyruvate. 3-Sulfino-L-alanine + 2-Oxoglutarate <=> 3-Sulfinylpyruvate + L-Glutamate (R02619, EC 2.6.1.1). Catalysed by aspartate aminotransferase: CF168_10820.
- Mercaptopyruvate => Pyruvate. Mercaptopyruvate + Thioredoxin <=> Hydrogen sulfide + Pyruvate + Thioredoxin disulfide (R03105, EC 2.8.1.2). Catalysed by thiosulfate/3-mercaptopyruvate sulfurtransferase: CF168_05330.
- L-Cysteine <=> Mercaptopyruvate. L-Cysteine + 2-Oxoglutarate <=> Mercaptopyruvate + Glutamate (R00896, EC 2.6.1.1). Catalysed by aspartate aminotransferase: CF168_10820.
- L-Cysteate <=> 3-Sulfopyruvate. L-Cysteate + 2-Oxoglutarate <=> 3-Sulfopyruvate + L-Glutamate (R02433, EC 2.6.1.1). Catalysed by aspartate aminotransferase: CF168_10820.
- L-Cystine => Thiocysteine. L-Cystine + H2O <=> Pyruvate + Ammonia + Thiocysteine (R02408, EC 4.4.1.13). Catalysed by cysteine-S-conjugate beta-lyase: CF168_08935.
- L-Serine => Dehydroalanine. L-Serine <=> Dehydroalanine + H2O (R00590, EC 4.3.1.17). Catalysed by L-serine dehydratase: CF168_09335.
- O-Phospho-L-serine <=> 3-Phosphonooxypyruvate. O-Phospho-L-serine + 2-Oxoglutarate <=> 3-Phosphonooxypyruvate + L-Glutamate (R04173, EC 2.6.1.52). Catalysed by phosphoserine aminotransferase: CF168_10825.
- 3-Phosphonooxypyruvate <=> 3-Phospho-D-glycerate. 3-Phospho-D-glycerate + NAD+ <=> 3-Phosphonooxypyruvate + NADH + H+ (R01513, EC 1.1.1.95). Catalysed by D-3-phosphoglycerate dehydrogenase / 2-oxoglutarate reductase: CF168_03725.
- O-Phospho-L-serine => L-Cysteine. O-Phospho-L-serine + Hydrogen sulfide <=> L-Cysteine + Orthophosphate (R07274, EC 2.5.1.47). Catalysed by cysteine synthase: cysK.
- O-Acetyl-L-serine => S-Sulfo-L-cysteine. O-Acetyl-L-serine + Thiosulfate <=> S-Sulfo-L-cysteine + Acetate (R03132, EC 2.5.1.144). Catalysed by S-sulfo-L-cysteine synthase (O-acetyl-L-serine-dependent): CF168_04865.
- L-Methionine S-oxide => L-Methionine. L-Methionine + Thioredoxin disulfide + H2O <=> L-Methionine S-oxide + Thioredoxin (R02025, EC 1.8.4.14). Catalysed by L-methionine (R)-S-oxide reductase: CF168_11840.
- (2R)-3-Sulfolactate <=> 3-Sulfopyruvate. (2R)-3-Sulfolactate + NAD+ <=> 3-Sulfopyruvate + NADH + H+ (R07136, EC 1.1.1.37). Catalysed by malate dehydrogenase: CF168_03240.

Compounds on the reference map, across all species
S-Adenosyl-L-methionine; S-Adenosyl-L-homocysteine; Pyruvate; L-Alanine; L-Aspartate; Glutathione; Sulfate; L-Serine; L-Methionine; Sulfite; L-Cysteine; 2-Oxobutanoate; L-Homocysteine; 5'-Methylthioadenosine; 3-Phospho-D-glycerate; L-Homoserine; Hydrogen sulfide; Methanethiol; L-Aspartate 4-semialdehyde; L-Cystine; L-Cysteate; 3-Sulfino-L-alanine; D-Cysteine; Mercaptopyruvate; O-Acetyl-L-serine; O-Phospho-L-serine; O-Acetyl-L-homoserine; O-Succinyl-L-homoserine; S-Adenosylmethioninamine; 4-Methylthio-2-oxobutanoic acid; 1-Aminocyclopropane-1-carboxylate; L-Homocystine; Thiocysteine; Dehydroalanine; L-Cystathionine; (S)-2-Aminobutanoate; L-Methionine S-oxide; 4-Phospho-L-aspartate; 5-Methylthio-D-ribose; N-Formylmethionine; 3-Phosphonooxypyruvate; S-Inosyl-L-homocysteine; S-Ribosyl-L-homocysteine; S-Methyl-5-thio-D-ribose 1-phosphate; S-Methyl-5-thio-D-ribulose 1-phosphate; Nicotianamine; Aminoacyl-L-methionine; S-Glutathionyl-L-cysteine; 3-Sulfinylpyruvate; 3-Sulfopyruvate; 3-Mercaptolactate; S-Sulfo-L-cysteine; Ethylene; 3-(Methylthio)propanoate; Sulfur dioxide; 1-Deoxy-D-xylulose 5-phosphate; HSO3-; (S)-3-Sulfolactate; (2R)-3-Sulfolactate; 1,2-Dihydroxy-5-(methylthio)pent-1-en-3-one; 2,3-Diketo-5-methylthiopentyl-1-phosphate; 2-Hydroxy-3-keto-5-methylthiopentenyl-1-phosphate; N-Acyl-L-homoserine lactone; 5'-S-Methyl-5'-thioinosine; gamma-L-Glutamyl-L-2-aminobutyrate; Ophthalmate; S-Methyl-1-thio-D-xylulose 5-phosphate

Name of this pathway: Cysteine and methionine metabolism - Shewanella bicestrii
KEGG pathway sbj00270
Class: Metabolism > Amino acid metabolism

Cysteine and methionine are sulfur-containing amino acids. Cysteine is synthesized from serine through different pathways in different organism groups. In bacteria and plants, cysteine is converted from serine (via acetylserine) by transfer of hydrogen sulfide. In animals, methionine-derived homocysteine is used as sulfur source and its condensation product with serine (cystathionine) is converted to cysteine. Cysteine is metabolized to pyruvate in multiple routes. Methionine is an essential amino acid, which animals cannot synthesize. In bacteria and plants, methionine is synthesized from aspartate. S-Adenosylmethionine (SAM), synthesized from methionine and ATP, is a methyl group donor in many important transfer reactions including DNA methylation for regulation of gene expression. SAM may also be used to regenerate methionine in the methionine salvage pathway.

Modules complete in this genome
- Cysteine biosynthesis, serine => cysteine (M00021)
- Methionine biosynthesis, aspartate => homoserine => methionine (M00017)

Related pathways
- Glycolysis / Gluconeogenesis; Alanine, aspartate and glutamate metabolism; Glycine, serine and threonine metabolism; Valine, leucine and isoleucine biosynthesis; Taurine and hypotaurine metabolism; Glutathione metabolism; Pyruvate metabolism; Propanoate metabolism; Pantothenate and CoA biosynthesis; Terpenoid backbone biosynthesis; Sulfur metabolism
